Organism: Piedraia hortae CBS 480.64. Proteins placed by automatic annotation (unreviewed entries).

Sub-pathway: L-glutamate from 2-oxoglutarate and L-glutamine (NAD(+) route)
Step 1 of 1: glutamate synthase (NADH) (EC 1.4.1.14). Genes: K470DRAFT_277914 (A0A6A7BWX4)
  2 L-glutamate + NAD(+) = L-glutamine + 2-oxoglutarate + NADH + H(+) [RHEA:13753]

Pathway: L-glutamate biosynthesis via GLT pathway (amino-acid biosynthesis) in Piedraia hortae CBS 480.64.
